A KEGG organism pathway
Organism: Candidatus Ruthia endofausta (Prokaryotes > Bacteria > other Gammaproteobacteria > Ruthturnera)
Derived from the reference map by orthology, which does not show that the pathway is active here.

Reactions:
* L-Tyrosine <=> 3-(4-Hydroxyphenyl)pyruvate. L-Tyrosine + 2-Oxoglutarate <=> 3-(4-Hydroxyphenyl)pyruvate + L-Glutamate (R00734, EC 2.6.1.1, 2.6.1.9). Catalysed by aspartate aminotransferase: HUE58_01695; histidinol-phosphate aminotransferase: HUE58_03035, HUE58_04780.

The pathway described above: Tyrosine metabolism - Candidatus Ruthia endofausta
KEGG pathway reo00350
Class: Metabolism > Amino acid metabolism
